# Vesicle trafficking > post-Golgi trafficking > clathrin coated vesicle (CCV) machinery > TPLATE cargo co-adaptor complex > component LOLITA

Organism: Selaginella moellendorffii
Source: MapMan bin assignment (PLAZA 5.0)

Genes assigned to this bin (1):
- SMO143G0054

Identifier: 22.3.1.7.3
Parent bin: Vesicle trafficking > post-Golgi trafficking > clathrin coated vesicle (CCV) machinery > TPLATE cargo co-adaptor complex
